Organism: Lonicera japonica
Source: MapMan bin assignment (PLAZA 5.0)

Component DSP1 (1):
Lj3A850G96

Component DSP2 (1):
Lj4P151T58

Component DSP3/SIEL (1):
Lj2C67G1

Component DSP4 (1):
Lj9C648T3

Nuclease component CPSF73-I (2):
Lj5C255T12, Lj5A255T82

MapMan bin: RNA processing > RNA 3'-end processing > snRNA maturation > DSP snRNA processing complex
Identifier: 16.3.2.1
Parent bin: RNA processing > RNA 3'-end processing > snRNA maturation
Child terms with annotated genes: RNA processing > RNA 3'-end processing > snRNA maturation > DSP snRNA processing complex > component DSP1 (1); RNA processing > RNA 3'-end processing > snRNA maturation > DSP snRNA processing complex > component DSP2 (1); RNA processing > RNA 3'-end processing > snRNA maturation > DSP snRNA processing complex > component DSP3/SIEL (1); RNA processing > RNA 3'-end processing > snRNA maturation > DSP snRNA processing complex > component DSP4 (1); RNA processing > RNA 3'-end processing > snRNA maturation > DSP snRNA processing complex > nuclease component CPSF73-I (2)
